Organism: Fusarium mundagurra. Proteins placed by automatic annotation (unreviewed entries).

Sub-pathway: protoheme from protoporphyrin-IX
Step 1 of 1: protoporphyrin ferrochelatase (EC 4.98.1.1). Genes: FMUND_6190 (A0A8H5YT36)
  heme b + 2 H(+) = protoporphyrin IX + Fe(2+) [RHEA:22584]

Pathway: protoheme biosynthesis (porphyrin-containing compound metabolism) in Fusarium mundagurra.
